Carbohydrate-active enzymes of one genome, by CAZy family (locus or protein name [GenBank protein]).
Glycoside Hydrolases (GH) in 37 proteins; GlycosylTransferases (GT) in 46 proteins; Polysaccharide Lyases (PL) in 5 proteins; Carbohydrate Esterases (CE) in 2 proteins; Carbohydrate-Binding Modules (CBM) in 8 proteins

GH3 (5): DBV21_14425 [QVX10976.1]; DBV21_14985 [QVX11075.1]; DBV21_15680 (NagZ) [QVX11203.1]; DBV21_19450 (BglX) [QVX11891.1]; DBV21_08640 [QVX13077.1]
GH8 (1): DBV21_04560 (BcsZ) [QVX09196.1]
GH10 (1): DBV21_21995 [QVX12353.1]
GH13 (4): DBV21_12185 [QVX10583.1]; DBV21_12190 (TreS) [QVX10584.1]; DBV21_14225 [QVX10940.1]; DBV21_13455 (TreS) [QVX10812.1]
GH15 (2): DBV21_14180 [QVX10932.1]; DBV21_11185 [QVX10399.1]
GH19 (1): DBV21_22410 [QVX12424.1]
GH23 (3): DBV21_06480 (MltF) [QVX09544.1]; DBV21_15745 [QVX11216.1]; DBV21_10065 [QVX10182.1]
GH23+CBM50+CBM50+CBM50 (1): DBV21_08540 [QVX09909.1]
GH24 (1): DBV21_24250 [QVX12760.1]
GH32 (1): DBV21_03930 [QVX09077.1]
GH33 (1): DBV21_16860 [QVX11426.1]
GH39 (1): DBV21_15800 [QVX11227.1]
GH68 (1): DBV21_10285 [QVX10223.1]
GH73 (1): DBV21_16665 (FlgJ) [QVX11390.1]
GH77 (1): DBV21_14220 (MalQ) [QVX10939.1]
GH102 (1): DBV21_04540 [QVX09192.1]
GH103 (2): DBV21_21260 [QVX12218.1]; DBV21_21290 (MltB) [QVX12224.1]
GH128 (1): DBV21_14415 [QVX10974.1]
GH186 (2): DBV21_25285 [QVX12943.1]; DBV21_01985 [QVX08734.1]
GHnc (3): DBV21_07715 [QVX13067.1]; DBV21_08005 (MltG) [QVX09818.1]; DBV21_21285 [QVX12223.1]
GT2 (12): DBV21_05565 [QVX09378.1]; DBV21_10465 [QVX10259.1]; DBV21_16645 [QVX11386.1]; DBV21_04865 [QVX13038.1]; DBV21_01990 (MdoH) [QVX08735.1]; DBV21_04890 [QVX09255.1]; DBV21_05990 [QVX09458.1]; DBV21_15400 [QVX11150.1]; DBV21_15380 [QVX11146.1]; DBV21_04550 (BcsA) [QVX09194.1]; DBV21_04915 [QVX09259.1]; DBV21_02280 [QVX08787.1]
GT2+GT2 (3): DBV21_04895 [QVX09256.1]; DBV21_04870 [QVX09253.1]; DBV21_16650 [QVX11387.1]
GT2+GT2+GTnc (1): DBV21_16780 [QVX11411.1]
GT4 (9): DBV21_15805 [QVX11228.1]; DBV21_05300 [QVX09328.1]; DBV21_02770 [QVX08873.1]; DBV21_15410 [QVX11152.1]; DBV21_15795 [QVX11226.1]; DBV21_02805 [QVX08880.1]; DBV21_15810 [QVX11229.1]; DBV21_15405 [QVX11151.1]; DBV21_15415 [QVX11153.1]
GT5 (1): DBV21_14210 (GlgA) [QVX10937.1]
GT9 (2): DBV21_02765 (WaaC) [QVX08872.1]; DBV21_02760 (WaaF) [QVX08871.1]
GT19 (1): DBV21_06925 (LpxB) [QVX09624.1]
GT28 (1): DBV21_19970 (MurG) [QVX11990.1]
GT30 (1): DBV21_02870 [QVX08893.1]
GT35 (1): DBV21_01970 [QVX08731.1]
GT51 (4): DBV21_23280 (MtgA) [QVX12581.1]; DBV21_04315 (MrcB) [QVX09153.1]; DBV21_21415 (PbpC) [QVX12247.1]; DBV21_02135 [QVX08758.1]
GT73 (1): DBV21_12220 [QVX10589.1]
GT83 (1): DBV21_13235 (ArnT) [QVX10771.1]
GT104 (1): DBV21_17530 (EarP) [QVX11538.1]
GT119 (2): DBV21_19975 (FtsW) [QVX13175.1]; DBV21_21295 (RodA) [QVX13192.1]
GTnc (4): DBV21_02820 [QVX08883.1]; DBV21_05390 [QVX09345.1]; DBV21_14255 [QVX10945.1]; DBV21_11945 [QVX10537.1]
PL1 (1): DBV21_19420 [QVX11886.1]
PL5 (1): DBV21_05535 [QVX09372.1]
PL7 (2): DBV21_02700 [QVX08860.1]; DBV21_16145 [QVX11293.1]
PL9 (1): DBV21_04390 [QVX09163.1]
CE4 (1): DBV21_08800 (PuuE) [QVX09956.1]
CE11 (1): DBV21_19940 [QVX11984.1]
CBM48+GH13 (3): DBV21_12195 (GlgB) [QVX10585.1]; DBV21_14235 (GlgX) [QVX13135.1]; DBV21_14215 (TreZ) [QVX10938.1]
CBM50 (4): DBV21_03020 [QVX08921.1]; DBV21_24500 (LysM) [QVX12803.1]; DBV21_07010 [QVX09640.1]; DBV21_00105 [QVX08409.1]

This is Pseudomonas congelans TLP2.